Organism: Paenibacillus flagellatus. Proteins placed by automatic annotation (unreviewed entries).

Member: acyl phosphate:glycerol-3-phosphate acyltransferase (EC 2.3.1.275). Genes: plsY (DLM86_10420, A0A2V5KAR0)
  an acyl phosphate + sn-glycerol 3-phosphate = a 1-acyl-sn-glycero-3-phosphate + phosphate [RHEA:34075]
Member: phosphate acyltransferase (EC 2.3.1.274). Genes: plsX (DLM86_12155, A0A2V5KRX2)
  a fatty acyl-[ACP] + phosphate = an acyl phosphate + holo-[ACP] [RHEA:42292]

Pathway: phospholipid metabolism (lipid metabolism) in Paenibacillus flagellatus.
